Glutathione biosynthesis in Metschnikowia pulcherrima

Class: Sulfur metabolism. Proteins placed by automatic annotation (unreviewed entries).

Sub-pathway: glutathione from L-cysteine and L-glutamate
Step 1 of 2: glutamate--cysteine ligase (EC 6.3.2.2). Genes: HF325_003488 (A0A8H7GSJ5)
  L-cysteine + L-glutamate + ATP = gamma-L-glutamyl-L-cysteine + ADP + phosphate + H(+) [RHEA:13285]
Step 2 of 2: glutathione synthase (EC 6.3.2.3). Genes: HF325_003912 (A0A8H7GRL0)
  gamma-L-glutamyl-L-cysteine + glycine + ATP = glutathione + ADP + phosphate + H(+) [RHEA:13557]
